A KEGG organism pathway
Organism: Bacillus selenitireducens (Prokaryotes > Bacteria > Bacilli > Salisediminibacterium)
Derived from the reference map by orthology, which does not show that the pathway is active here.

[Genes]
- Bsel_1909: DNA polymerase III, epsilon subunit [K02342; EC 2.7.7.7]
- Bsel_1937: Exonuclease RNase T and DNA polymerase III [K02342; EC 2.7.7.7]
- Bsel_1344: DNA polymerase III, alpha subunit [K02337; EC 2.7.7.7]
- Bsel_1783: DNA polymerase III, alpha subunit [K03763; EC 2.7.7.7]
- Bsel_0023: DNA polymerase III, subunits gamma and tau [K02343; EC 2.7.7.7]
- Bsel_0036: DNA polymerase III, delta prime subunit [K02341; EC 2.7.7.7]
- Bsel_2374: DNA polymerase III, delta subunit [K02340; EC 2.7.7.7]
- Bsel_0002: DNA polymerase III, beta subunit [K02338; EC 2.7.7.7]
- Bsel_3305: replicative DNA helicase [K02314; EC 5.6.2.3]
- Bsel_2347: DNA primase [K02316; EC 2.7.7.101]
- Bsel_1071: single-strand binding protein [K03111]
- Bsel_3310: single-strand binding protein [K03111]
- Bsel_1912: ribonuclease H [K03469; EC 3.1.26.4]
- Bsel_1727: Ribonuclease H [K03470; EC 3.1.26.4]
- Bsel_1384: ribonuclease HIII [K03471; EC 3.1.26.4]
- Bsel_1359: DNA polymerase I [K02335; EC 2.7.7.7]
- Bsel_0741: DNA ligase, NAD-dependent [K01972; EC 6.5.1.2]

The pathway described above: DNA replication - Bacillus selenitireducens
KEGG pathway bse03030
Class: Genetic Information Processing > Replication and repair
